Organism: Triticum dicoccoides
Source: MapMan bin assignment (PLAZA 5.0)

Genes assigned to this bin (6):
LOC119365143, TRIDC4AG049350, LOC119312926, LOC119294002, LOC119356013, TRIDC4AG056370

MapMan bin: Cell wall organisation > cell wall proteins > hydroxyproline-rich glycoprotein activities > arabinogalactan-protein activities > classical arabinogalactan protein
Identifier: 21.4.1.1.1
Parent bin: Cell wall organisation > cell wall proteins > hydroxyproline-rich glycoprotein activities > arabinogalactan-protein activities
